N-acetylneuraminate metabolism in Anser cygnoides

Class: Amino-sugar metabolism. Proteins placed by automatic annotation (unreviewed entries).

Member: N-acylneuraminate cytidylyltransferase (EC 2.7.7.43). Genes: CMAS (A0A8B9EMN3)
  an N-acylneuraminate + CTP = a CMP-N-acyl-beta-neuraminate + diphosphate [RHEA:11344]
